Arachidonic acid metabolism - Zootoca vivipara (common lizard)
KEGG pathway zvi00590
Organism: Zootoca vivipara (common lizard) (Eukaryotes > Animals > Reptiles > Squamata)
The steps and any description are KEGG's general ones. This genome's genes are matched to them by orthology.
Class: Metabolism > Lipid metabolism

Reactions:
  Phosphatidylcholine <=> Arachidonate. Phosphatidylcholine + H2O <=> 1-Acyl-sn-glycero-3-phosphocholine + Arachidonate (R01317, EC 3.1.1.4). Catalysed by secretory phospholipase A2: PLA2G3 (118076080), PLA2G1B (118076109), LOC118076366 (118076366), PLA2G12A (118084124), LOC118085264 (118085264), LOC118086305 (118086305), 118086806, LOC118086807 (118086807), LOC118087393 (118087393), LOC118087869 (118087869), PLA2G10 (118092865), PLA2G12B (118096347), PROCA1 (118097059); phospholipase B1, membrane-associated: 118082692, PLB1 (118083254); cytosolic phospholipase A2: 118075436, 118083493, 118083547, 118083562, 118083572, 118083582, 118083588, 118083601, PLA2G4F (118083607), 118087182, 118087251, PLA2G4A (118088567), 118094147, 118094148, 118094149; HRAS-like suppressor 3: 118075661, 118091976.
  Arachidonate => Prostaglandin G2. Arachidonate + 2 Oxygen <=> Prostaglandin G2 (R01590, EC 1.14.99.1). Catalysed by prostaglandin-endoperoxide synthase 1: PTGS1 (118078562); prostaglandin-endoperoxide synthase 2: 118089145, PTGS2 (118089253).
  Prostaglandin G2 => Prostaglandin H2. Prostaglandin H2 + Acceptor + H2O <=> Prostaglandin G2 + Reduced acceptor (R00073, EC 1.14.99.1). Catalysed by prostaglandin-endoperoxide synthase 1: PTGS1; prostaglandin-endoperoxide synthase 2: 118089145, PTGS2.
  Prostaglandin F2alpha => 15-Keto-prostaglandin F2alpha. Prostaglandin F2alpha + NAD+ <=> 15-Keto-prostaglandin F2alpha + NADH + H+ (R02683, EC 1.1.1.141). Catalysed by 15-hydroxyprostaglandin dehydrogenase (NAD): HPGD (118083952).
  Prostaglandin H2 <=> Prostaglandin E2 (R02265, EC 5.3.99.3). Catalysed by microsomal prostaglandin-E synthase 2: PTGES2 (118084141); microsomal prostaglandin-E synthase 1: PTGES (118083944); cytosolic prostaglandin-E synthase: PTGES3 (118076598).
  Prostaglandin E2 => (5Z,13E)-11alpha-Hydroxy-9,15-dioxoprost-5,13-dienoate. Prostaglandin E2 + NAD+ <=> (5Z,13E)-11alpha-Hydroxy-9,15-dioxoprost-5,13-dienoate + NADH + H+ (R02580, EC 1.1.1.141). Catalysed by 15-hydroxyprostaglandin dehydrogenase (NAD): HPGD.
  (5Z,13E)-11alpha-Hydroxy-9,15-dioxoprost-5,13-dienoate => (5Z)-11alpha-Hydroxy-9,15-dioxoprostanoate. (5Z)-11alpha-Hydroxy-9,15-dioxoprostanoate + NAD+ <=> (5Z,13E)-11alpha-Hydroxy-9,15-dioxoprost-5,13-dienoate + NADH + H+ (R04556, EC 1.3.1.48). Catalysed by prostaglandin reductase 3: PTGR3 (118090243); prostaglandin reductase 1: PTGR1 (118097671); prostaglandin reductase 2: PTGR2 (118083773).
  (5Z,13E)-11alpha-Hydroxy-9,15-dioxoprost-5,13-dienoate => (5Z)-11alpha-Hydroxy-9,15-dioxoprostanoate. (5Z)-11alpha-Hydroxy-9,15-dioxoprostanoate + NADP+ <=> (5Z,13E)-11alpha-Hydroxy-9,15-dioxoprost-5,13-dienoate + NADPH + H+ (R04557, EC 1.3.1.48). Catalysed by prostaglandin reductase 3: PTGR3; prostaglandin reductase 1: PTGR1; prostaglandin reductase 2: PTGR2.
  Prostaglandin E2 => Prostaglandin F2alpha. Prostaglandin F2alpha + NADP+ <=> Prostaglandin E2 + NADPH + H+ (R02581, EC 1.1.1.184, 1.1.1.189). Catalysed by carbonyl reductase 1: 118085405, 118085408.
  Prostaglandin H2 <=> Prostaglandin D2 (R02266, EC 5.3.99.2). Catalysed by prostaglandin-H2 D-isomerase: 118077608, 118078896, 118081537, 118094065.
  Prostaglandin D2 => 11-epi-Prostaglandin F2alpha. 11-epi-Prostaglandin F2alpha + NADP+ <=> Prostaglandin D2 + H+ + NADPH (R02799, EC 1.1.1.188). Catalysed by aldo-keto reductase family 1 member C3: 118090693, 118090694, 118090915.
  Prostaglandin H2 <=> Prostaglandin I2 (R02267, EC 5.3.99.4). Catalysed by prostacyclin synthase: PTGIS (118089309).
  Prostaglandin H2 <=> Thromboxane A2 (R02268, EC 5.3.99.5). Catalysed by thromboxane-A synthase: TBXAS1 (118091364).
  Prostaglandin H2 => Prostaglandin F2alpha. Thioredoxin + Prostaglandin H2 <=> Thioredoxin disulfide + Prostaglandin F2alpha (R09506, EC 1.11.1.20). Catalysed by prostamide/prostaglandin F2alpha synthase: PRXL2B (118087844).
  15(S)-HPETE => (15S)-15-Hydroxy-5,8,11-cis-13-trans-eicosatetraenoate. 2 Glutathione + 15(S)-HPETE <=> Glutathione disulfide + (15S)-15-Hydroxy-5,8,11-cis-13-trans-eicosatetraenoate + H2O (R07035, EC 1.11.1.12). Catalysed by phospholipid-hydroperoxide glutathione peroxidase: GPX4 (118087571).
  15(S)-HPETE <=> 15H-11,12-EETA (R07042, EC 1.14.14.1). Catalysed by cytochrome P450 family 2 subfamily C: 118079426, 118079919, 118079920, 118079922, 118080863, 118080874; cytochrome P450 family 2 subfamily J: 118088450, 118088451, 118088452, 118088453, 118088455, 118088457.
  15H-11,12-EETA => 11,12,15-THETA. 15H-11,12-EETA + H2O <=> 11,12,15-THETA (R07044, EC 1.14.14.1). Catalysed by cytochrome P450 family 2 subfamily J: 118088450, 118088451, 118088452, 118088453, 118088455, 118088457.
  15(S)-HPETE <=> 11H-14,15-EETA (R07043, EC 1.14.14.1). Catalysed by cytochrome P450 family 2 subfamily C: 118079426, 118079919, 118079920, 118079922, 118080863, 118080874; cytochrome P450 family 2 subfamily J: 118088450, 118088451, 118088452, 118088453, 118088455, 118088457.
  11H-14,15-EETA => 11,14,15-THETA. 11H-14,15-EETA + H2O <=> 11,14,15-THETA (R07045, EC 1.14.14.1). Catalysed by cytochrome P450 family 2 subfamily J: 118088450, 118088451, 118088452, 118088453, 118088455, 118088457.
  Arachidonate => 5(S)-HPETE. Arachidonate + Oxygen <=> 5(S)-HPETE (R01595, EC 1.13.11.34). Catalysed by arachidonate 5-lipoxygenase: ALOX5 (118079372).
  5(S)-HPETE => Leukotriene A4. 5(S)-HPETE <=> Leukotriene A4 + H2O (R03058, EC 1.13.11.34). Catalysed by arachidonate 5-lipoxygenase: ALOX5.
  Leukotriene A4 => Leukotriene B4. Leukotriene A4 + H2O <=> Leukotriene B4 (R03057, EC 3.3.2.6). Catalysed by leukotriene-A4 hydrolase: LTA4H (118091183).
  Leukotriene B4 => 12-Keto-leukotriene B4. Leukotriene B4 + NAD+ <=> 12-Keto-leukotriene B4 + H+ + NADH (R03863, EC 1.3.1.48). Catalysed by prostaglandin reductase 3: PTGR3; prostaglandin reductase 1: PTGR1; prostaglandin reductase 2: PTGR2.
  Leukotriene B4 => 12-Keto-leukotriene B4. Leukotriene B4 + NADP+ <=> 12-Keto-leukotriene B4 + H+ + NADPH (R03864, EC 1.3.1.48). Catalysed by prostaglandin reductase 3: PTGR3; prostaglandin reductase 1: PTGR1; prostaglandin reductase 2: PTGR2.
  Leukotriene A4 => Leukotriene C4. Leukotriene A4 + Glutathione <=> Leukotriene C4 (R03059, EC 4.4.1.20). Catalysed by leukotriene-C4 synthase: LTC4S (118080408).
  Leukotriene C4 => Leukotriene D4. Leukotriene C4 + H2O <=> Leukotriene D4 + L-Glutamate (R09875, EC 3.4.19.14). Catalysed by gamma-glutamyltranspeptidase / glutathione hydrolase / leukotriene-C4 hydrolase: GGT5 (118076287), GGT1 (118076424).
  5(S)-HPETE => 5(S)-HETE. 2 Glutathione + 5(S)-HPETE <=> Glutathione disulfide + 5(S)-HETE + H2O (R07034, EC 1.11.1.12). Catalysed by phospholipid-hydroperoxide glutathione peroxidase: GPX4.
  12(S)-HPETE <=> Hepoxilin A3 (R07039, EC 5.4.4.7). Catalysed by hydroperoxy icosatetraenoate dehydratase/isomerase: 118094283, 118094804, 118094805, 118094999.
  12(S)-HPETE <=> Hepoxilin B3 (R07040, EC 5.4.4.7). Catalysed by hydroperoxy icosatetraenoate dehydratase/isomerase: 118094283, 118094804, 118094805, 118094999.
  12(S)-HPETE => 12(S)-HETE. 2 Glutathione + 12(S)-HPETE <=> Glutathione disulfide + 12(S)-HETE + H2O (R13043, EC 1.11.1.12). Catalysed by phospholipid-hydroperoxide glutathione peroxidase: GPX4.
  12(S)-HPETE => 12-OxoETE. 12(S)-HPETE <=> 12-OxoETE + H2O (R13045, EC 4.2.1.152). Catalysed by hydroperoxy icosatetraenoate dehydratase/isomerase: 118094283, 118094804, 118094805, 118094999.
  12(R)-HPETE => 12-OxoETE. 12(R)-HPETE <=> 12-OxoETE + H2O (R13044, EC 4.2.1.152). Catalysed by hydroperoxy icosatetraenoate dehydratase/isomerase: 118094283, 118094804, 118094805, 118094999.
  Arachidonate => 20-HETE. Arachidonate + [Reduced NADPH---hemoprotein reductase] + Oxygen <=> 20-HETE + [Oxidized NADPH---hemoprotein reductase] + H2O (R07041, EC 1.14.14.80). Catalysed by long-chain fatty acid omega-monooxygenase: CYP2U1 (118083336).
  Arachidonate => 19(S)-HETE. Arachidonate + [Reduced NADPH---hemoprotein reductase] + Oxygen <=> 19(S)-HETE + [Oxidized NADPH---hemoprotein reductase] + H2O (R07046, EC 1.14.14.1, 1.14.14.80). Catalysed by cytochrome P450 family 2 subfamily J: 118088450, 118088451, 118088452, 118088453, 118088455, 118088457; long-chain fatty acid omega-monooxygenase: CYP2U1.
  Arachidonate => 14,15-EET. Arachidonate + Oxygen + NADPH + H+ <=> 14,15-EET + NADP+ + H2O (R07048, EC 1.14.14.1). Catalysed by cytochrome P450 family 2 subfamily C: 118079426, 118079919, 118079920, 118079922, 118080863, 118080874; cytochrome P450 family 2 subfamily J: 118088450, 118088451, 118088452, 118088453, 118088455, 118088457.
  14,15-EET => 14,15-DHET. 14,15-EET + H2O <=> 14,15-DHET (R07108, EC 3.3.2.10). Catalysed by soluble epoxide hydrolase / lipid-phosphate phosphatase: EPHX2 (118082948).
  Arachidonate => 11,12-EET. Arachidonate + Oxygen + NADPH + H+ <=> 11,12-EET + NADP+ + H2O (R07050, EC 1.14.14.1). Catalysed by cytochrome P450 family 2 subfamily C: 118079426, 118079919, 118079920, 118079922, 118080863, 118080874; cytochrome P450 family 2 subfamily J: 118088450, 118088451, 118088452, 118088453, 118088455, 118088457.
  11,12-EET => 11,12-DHET. 11,12-EET + H2O <=> 11,12-DHET (R07109, EC 3.3.2.10). Catalysed by soluble epoxide hydrolase / lipid-phosphate phosphatase: EPHX2.
  Arachidonate => 8,9-EET. Arachidonate + Oxygen + NADPH + H+ <=> 8,9-EET + NADP+ + H2O (R07051, EC 1.14.14.1). Catalysed by cytochrome P450 family 2 subfamily C: 118079426, 118079919, 118079920, 118079922, 118080863, 118080874; cytochrome P450 family 2 subfamily J: 118088450, 118088451, 118088452, 118088453, 118088455, 118088457.
  8,9-EET => 8,9-DHET. 8,9-EET + H2O <=> 8,9-DHET (R07110, EC 3.3.2.10). Catalysed by soluble epoxide hydrolase / lipid-phosphate phosphatase: EPHX2.
  Arachidonate => 5,6-EET. Arachidonate + Oxygen + NADPH + H+ <=> 5,6-EET + NADP+ + H2O (R07052, EC 1.14.14.1). Catalysed by cytochrome P450 family 2 subfamily C: 118079426, 118079919, 118079920, 118079922, 118080863, 118080874; cytochrome P450 family 2 subfamily J: 118088450, 118088451, 118088452, 118088453, 118088455, 118088457.
  5,6-EET => 5,6-DHET. 5,6-EET + H2O <=> 5,6-DHET (R07111, EC 3.3.2.10). Catalysed by soluble epoxide hydrolase / lipid-phosphate phosphatase: EPHX2.
  Arachidonate => 16(R)-HETE. Arachidonate + Oxygen + NADPH + H+ <=> 16(R)-HETE + NADP+ + H2O (R07054, EC 1.14.14.1). Catalysed by cytochrome P450 family 2 subfamily C: 118079426, 118079919, 118079920, 118079922, 118080863, 118080874.
